MapMan bin: DNA damage response > homologous recombination repair (HR) > Smc5-Smc6 complex > NSE1-NSE3-NSE4 subcomplex
Species: Beta vulgaris
Database: MapMan bin assignment (PLAZA 5.0)
Identifier: 14.3.6.2
Parent bin: DNA damage response > homologous recombination repair (HR) > Smc5-Smc6 complex
Child terms with annotated genes: DNA damage response > homologous recombination repair (HR) > Smc5-Smc6 complex > NSE1-NSE3-NSE4 subcomplex > Kleisin-like bridging component NSE4 (2); DNA damage response > homologous recombination repair (HR) > Smc5-Smc6 complex > NSE1-NSE3-NSE4 subcomplex > ubiquitin ligase component NSE1 (7); DNA damage response > homologous recombination repair (HR) > Smc5-Smc6 complex > NSE1-NSE3-NSE4 subcomplex > component NSE3 (1)

DNA damage response > homologous recombination repair (HR) > Smc5-Smc6 complex > NSE1-NSE3-NSE4 subcomplex > Kleisin-like bridging component NSE4 (2):
EL10Ac4g10326 EL10Ac3g06926

DNA damage response > homologous recombination repair (HR) > Smc5-Smc6 complex > NSE1-NSE3-NSE4 subcomplex > ubiquitin ligase component NSE1 (7):
EL10Ac7g16209, EL10Ac7g16216, EL10Ac7g16203, EL10Ac7g16212, EL10Ac7g16214, EL10Ac1g01677, EL10Ac7g16205

DNA damage response > homologous recombination repair (HR) > Smc5-Smc6 complex > NSE1-NSE3-NSE4 subcomplex > component NSE3 (1):
EL10Ac1g01209
